MapMan bin: Cell cycle organisation > cell cycle control > cyclin-dependent regulation > cyclin activities > cyclin (CYCD)
Species: Carica papaya
Database: MapMan bin assignment (PLAZA 5.0)
Identifier: 13.1.1.1.4
Parent bin: Cell cycle organisation > cell cycle control > cyclin-dependent regulation > cyclin activities

Genes assigned to this bin (11):
- Cpa.g.sc106.38
- Cpa.g.sc142.21
- Cpa.g.sc200.13
- Cpa.g.sc21.151
- Cpa.g.sc27.141
- Cpa.g.sc309.8
- Cpa.g.sc34.63
- Cpa.g.sc5.354
- Cpa.g.sc55.35
- Cpa.g.sc55.96
- Cpa.g.sc6.3
